L-kynurenine degradation in Leucobacter viscericola

Class: Amino-acid degradation. Proteins placed by automatic annotation (unreviewed entries).

Sub-pathway: L-alanine and anthranilate from L-kynurenine
Step 1 of 1: kynureninase (EC 3.7.1.3). Genes: kynU (G7068_05030, A0A6G7XJF4)
  L-kynurenine + H2O = anthranilate + L-alanine + H(+) [RHEA:16813]
  3-hydroxy-L-kynurenine + H2O = 3-hydroxyanthranilate + L-alanine + H(+) [RHEA:25143]
